Tricarboxylic acid cycle in Nitrobacter hamburgensis X14

Class: Carbohydrate metabolism. Proteins placed by automatic annotation (unreviewed entries).

Sub-pathway: isocitrate from oxaloacetate
Step 1 of 2: citrate synthase (unknown stereospecificity) (EC 2.3.3.16); citrate (Si)-synthase (EC 2.3.3.1). Genes: Nham_1708 (Q1QMM3)
  oxaloacetate + acetyl-CoA + H2O = citrate + CoA + H(+) [RHEA:16845]
Step 2 of 2: aconitate hydratase (EC 4.2.1.3); 2-methylisocitrate dehydratase (EC 4.2.1.99). Genes: Nham_0914 (Q1QGB3), Nham_0408 (Q1QR48)
  citrate = D-threo-isocitrate [RHEA:10336]
  (2S,3R)-3-hydroxybutane-1,2,3-tricarboxylate = 2-methyl-cis-aconitate + H2O [RHEA:17941]

Sub-pathway: succinate from succinyl-CoA (ligase route)
Step 1 of 1: succinate--CoA ligase (ADP-forming) (EC 6.2.1.5); succinate--CoA ligase (GDP-forming) (EC 6.2.1.4). Genes: sucD (Nham_0543, Q1QQR4)
  succinate + ATP + CoA = succinyl-CoA + ADP + phosphate [RHEA:17661]
  GTP + succinate + CoA = succinyl-CoA + GDP + phosphate [RHEA:22120]

Sub-pathway: fumarate from succinate (eukaryal route)
Step 1 of 1: succinate dehydrogenase (EC 1.3.5.1). Genes: Nham_3619 (Q1QHF0), Nham_3618 (Q1QHF1)
  a quinone + succinate = fumarate + a quinol [RHEA:40523]

Sub-pathway: (S)-malate from fumarate
Step 1 of 1: fumarate hydratase (EC 4.2.1.2). Genes: fumC (Nham_2732, Q1QJT6)
  (S)-malate = fumarate + H2O [RHEA:12460]

Not placed at a step:
Other members. Genes: Nham_3617 (Q1QHF2)
